Protein lipoylation via exogenous pathway in Oribacterium sinus F0268

Class: Protein modification. Proteins placed by automatic annotation (unreviewed entries).

Other members. Genes: lplA1 (HMPREF6123_1178, C2KXF9), lplA2 (HMPREF6123_1181, C2KXG2)
